# ZNF44
Organism: Homo sapiens

Predicted complexes listed under this subunit:
1. ZNF44, POGK [hu.MAP3]
2. ZNF44, ZNF490 [hu.MAP2, hu.MAP3]